MapMan bin: Lipid metabolism > lipid degradation > fatty acid degradation > glyoxylate cycle > aconitase
Species: Davidia involucrata
Database: MapMan bin assignment (PLAZA 5.0)
Identifier: 5.7.3.6.2
Parent bin: Lipid metabolism > lipid degradation > fatty acid degradation > glyoxylate cycle

Genes assigned to this bin (4):
Dinv05431, Dinv39709, Dinv40144, Dinv40760
